Pathway: Virion - Herpesvirus - Platalea leucorodia (Eurasian spoonbill)
KEGG pathway plec03266
Organism: Platalea leucorodia (Eurasian spoonbill) (Eukaryotes > Animals > Birds > Pelecaniformes)
Derived from the reference map by orthology, which does not show that the pathway is active here.
Only part of this genome's gene assignments is listed here.
Class: Genetic Information Processing > Information processing in viruses

Genes:
  ITGB3 (309599943): integrin beta 3 [K06493]
